Organism: Hanseniaspora opuntiae. Proteins placed by automatic annotation (unreviewed entries).

Sub-pathway: 2-hydroxy-3-oxobutyl phosphate from D-ribulose 5-phosphate
Step 1 of 1: 3,4-dihydroxy-2-butanone-4-phosphate synthase (EC 4.1.99.12). Genes: AWRI3578_g1550 (A0A1E5RLU1)
  D-ribulose 5-phosphate = (2S)-2-hydroxy-3-oxobutyl phosphate + formate + H(+) [RHEA:18457]

Sub-pathway: riboflavin from 2-hydroxy-3-oxobutyl phosphate and 5-amino-6-(D-ribitylamino)uracil
Step 1 of 2: 6,7-dimethyl-8-ribityllumazine synthase (EC 2.5.1.78). Genes: AWRI3578_g2514 (A0A1E5RG84)
  (2S)-2-hydroxy-3-oxobutyl phosphate + 5-amino-6-(D-ribitylamino)uracil = 6,7-dimethyl-8-(1-D-ribityl)lumazine + phosphate + 2 H2O + H(+) [RHEA:26152]

Pathway: riboflavin biosynthesis (cofactor biosynthesis) in Hanseniaspora opuntiae.
